Organism: Cucumis sativus L.
Source: MapMan bin assignment (PLAZA 5.0)

ER (ERQC) machinery (16):
CsaV3_6G051700, CsaV3_1G001780, CsaV3_4G002420, CsaV3_4G032260, CsaV3_7G029830, CsaV3_6G039440, CsaV3_4G036690, CsaV3_2G006990, CsaV3_3G022450, CsaV3_3G012670, CsaV3_7G033150, CsaV3_1G011040, CsaV3_3G019150, CsaV3_1G009950, CsaV3_3G033560, CsaV3_6G007640

Ribosome-associated chaperone activities (4):
CsaV3_4G029200, CsaV3_1G005140, CsaV3_1G002890, CsaV3_3G019250

Mitochondrial Hsp70 chaperone system (4):
CsaV3_2G030000 CsaV3_3G004810 CsaV3_4G014660 CsaV3_7G031320

Plastidial Hsp70 chaperone system (6):
CsaV3_1G023030 CsaV3_4G001970 CsaV3_4G029080 CsaV3_7G024760 CsaV3_2G011210 CsaV3_4G008850

Cytosolic Hsp70 chaperone system (24):
CsaV3_1G007990, CsaV3_1G036950, CsaV3_1G044020, CsaV3_2G009170, CsaV3_2G014990, CsaV3_2G034440, CsaV3_3G013380, CsaV3_3G016810, CsaV3_3G033760, CsaV3_3G046680, CsaV3_4G024840, CsaV3_4G025150, CsaV3_4G026440, CsaV3_4G037840, CsaV3_5G005880, CsaV3_5G015450, CsaV3_5G026450, CsaV3_5G026520, CsaV3_5G032190, CsaV3_5G035180, CsaV3_6G016030, CsaV3_6G031130, CsaV3_6G050390, CsaV3_7G003110

Hsp90 chaperone system (10):
CsaV3_1G038690, CsaV3_1G038710, CsaV3_2G029630, CsaV3_3G017480, CsaV3_3G017600, CsaV3_3G040660, CsaV3_5G018740, CsaV3_6G004820, CsaV3_6G009480, CsaV3_7G029160

Hsp60 chaperone system (12):
CsaV3_1G041320, CsaV3_1G041580, CsaV3_1G046240, CsaV3_2G012300, CsaV3_3G010440, CsaV3_4G029380, CsaV3_5G028420, CsaV3_5G033630, CsaV3_6G006710, CsaV3_6G014140, CsaV3_7G025500, CsaV3_7G034770

SmallHsp holdase chaperone activities (20):
CsaV3_5G008680, CsaV3_7G008210, CsaV3_4G001560, CsaV3_4G035900, CsaV3_5G008760, CsaV3_5G008700, CsaV3_3G005420, CsaV3_1G035820, CsaV3_3G002780, CsaV3_5G008750, CsaV3_4G025700, CsaV3_5G008690, CsaV3_1G035810, CsaV3_5G039380, CsaV3_1G010860, CsaV3_6G001540, CsaV3_5G008780, CsaV3_3G006720, CsaV3_3G002770, CsaV3_5G000040

MapMan bin: Protein homeostasis > protein quality control
Identifier: 19.1
Parent bin: Protein homeostasis
Child terms with annotated genes: Protein homeostasis > protein quality control > ER Quality Control (ERQC) machinery (16); Protein homeostasis > protein quality control > ribosome-associated chaperone activities (4); Protein homeostasis > protein quality control > mitochondrial Hsp70 chaperone system (4); Protein homeostasis > protein quality control > plastidial Hsp70 chaperone system (6); Protein homeostasis > protein quality control > cytosolic  Hsp70 chaperone system (24); Protein homeostasis > protein quality control > Hsp90 chaperone system (10); Protein homeostasis > protein quality control > Hsp60 chaperone system (12); Protein homeostasis > protein quality control > smallHsp holdase chaperone activities (20)
